A KEGG organism pathway
Organism: Pedobacter aquae (Prokaryotes > Bacteria > Bacteroidota > Pedobacter)
Projected from a reference pathway through KEGG orthologs, so not all of it need apply to this organism.

Genes
- secY (FYC62_00365): preprotein translocase subunit SecY [K03076]
- secE (FYC62_01460): preprotein translocase subunit SecE [K03073]
- secG (FYC62_15260): preprotein translocase subunit SecG [K03075]
- FYC62_03090: protein translocase subunit SecDF [K12257]
- yajC (FYC62_02960): preprotein translocase subunit YajC [K03210]
- yidC (FYC62_05680): membrane protein insertase YidC [K03217]
- secA (FYC62_15325): preprotein translocase subunit SecA [K03070; EC 7.4.2.8]
- FYC62_13900: signal recognition particle protein [K03106; EC 3.6.5.4]
- ffs (FYC62_06090): signal recognition particle sRNA small type [K01983]
- ftsY (FYC62_08805): signal recognition particle-docking protein FtsY [K03110]
- tatA (FYC62_11430): twin-arginine translocase TatA/TatE family subunit [K03116]
- tatA (FYC62_11435): twin-arginine translocase TatA/TatE family subunit [K03116]
- tatC (FYC62_14755): twin-arginine translocase subunit TatC [K03118]
- lepB (FYC62_08845): signal peptidase I [K03100; EC 3.4.21.89]
- FYC62_10975: lipoprotein signal peptidase [K03101; EC 3.4.23.36]

This pathway is Protein export - Pedobacter aquae.
KEGG pathway pej03060
Class: Genetic Information Processing > Folding, sorting and degradation
